Pathway: Pantothenate and CoA biosynthesis - Maribellus comscasis
KEGG pathway mcos00770
Organism: Maribellus comscasis (Prokaryotes > Bacteria > Bacteroidota > Maribellus)
Projected from a reference pathway through KEGG orthologs, so not all of it need apply to this organism.
Class: Metabolism > Metabolism of cofactors and vitamins

[Pantothenate biosynthesis, valine/L-aspartate => pantothenate (module M00119, complete in this genome)]
1) L-Valine <=> 3-Methyl-2-oxobutanoic acid. L-Valine + 2-Oxoglutarate <=> 3-Methyl-2-oxobutanoic acid + L-Glutamate (R01214, EC 2.6.1.42). Catalysed by branched-chain amino acid aminotransferase: GM418_24830, GM418_25110, GM418_11265, GM418_17525.
2) 3-Methyl-2-oxobutanoic acid => 2-Dehydropantoate. 5,10-Methylenetetrahydrofolate + 3-Methyl-2-oxobutanoic acid + H2O <=> Tetrahydrofolate + 2-Dehydropantoate (R01226, EC 2.1.2.11). Catalysed by 3-methyl-2-oxobutanoate hydroxymethyltransferase: panB (GM418_22185).
3) 2-Dehydropantoate <=> (R)-Pantoate. (R)-Pantoate + NADP+ <=> 2-Dehydropantoate + NADPH + H+ (R02472, EC 1.1.1.169). Catalysed by 2-dehydropantoate 2-reductase: GM418_19115.
4) New starting compound: L-Aspartate => beta-Alanine. L-Aspartate <=> beta-Alanine + CO2 (R00489, EC 4.1.1.11). Catalysed by aspartate 1-decarboxylase: GM418_12270.
5) (R)-Pantoate + beta-Alanine => Pantothenate. ATP + (R)-Pantoate + beta-Alanine <=> AMP + Diphosphate + Pantothenate (R02473, EC 6.3.2.1). Catalysed by pantoate--beta-alanine ligase: GM418_12275.

[Coenzyme A biosynthesis, pantothenate => CoA (module M00120, complete in this genome)]
1) Pantothenate => D-4'-Phosphopantothenate. ATP + Pantothenate <=> ADP + D-4'-Phosphopantothenate (R03018, EC 2.7.1.33). Catalysed by type III pantothenate kinase: GM418_08025, GM418_12430.
2) D-4'-Phosphopantothenate => (R)-4'-Phosphopantothenoyl-L-cysteine. CTP + D-4'-Phosphopantothenate + L-Cysteine <=> CMP + Diphosphate + (R)-4'-Phosphopantothenoyl-L-cysteine (R04231, EC 6.3.2.5). Catalysed by phosphopantothenoylcysteine decarboxylase / phosphopantothenate---cysteine ligase: coaBC (GM418_27340).
3) (R)-4'-Phosphopantothenoyl-L-cysteine => Pantetheine 4'-phosphate. (R)-4'-Phosphopantothenoyl-L-cysteine <=> Pantetheine 4'-phosphate + CO2 (R03269, EC 4.1.1.36). Catalysed by phosphopantothenoylcysteine decarboxylase / phosphopantothenate---cysteine ligase: coaBC.
4) Pantetheine 4'-phosphate <=> Dephospho-CoA. ATP + Pantetheine 4'-phosphate <=> Diphosphate + Dephospho-CoA (R03035, EC 2.7.7.3). Catalysed by pantetheine-phosphate adenylyltransferase: coaD (GM418_06150).
5) Dephospho-CoA => CoA. ATP + Dephospho-CoA <=> ADP + CoA (R00130, EC 2.7.1.24). Catalysed by dephospho-CoA kinase: GM418_18995.

[Further reactions]
  3-Aminopropanal => beta-Alanine. 3-Aminopropanal + NAD+ + H2O <=> beta-Alanine + NADH + H+ (R00904, EC 1.2.1.3). Catalysed by aldehyde dehydrogenase (NAD+): GM418_12005.
  CoA + Apo-[acyl-carrier protein] => Acyl-carrier protein + Adenosine 3',5'-bisphosphate. CoA + Apo-[acyl-carrier protein] <=> Adenosine 3',5'-bisphosphate + Acyl-carrier protein (R01625, EC 2.7.8.-). Catalysed by 4'-phosphopantetheinyl transferase: GM418_01805.
  Acyl-carrier protein => Pantetheine 4'-phosphate + Apo-[acyl-carrier protein]. Acyl-carrier protein + H2O <=> Pantetheine 4'-phosphate + Apo-[acyl-carrier protein] (R01623, EC 3.1.4.14). Catalysed by acyl carrier protein phosphodiesterase: GM418_15895.
  Pyruvate => (S)-2-Acetolactate. (S)-2-Acetolactate + CO2 <=> 2 Pyruvate (R00226, EC 2.2.1.6). Catalysed by acetolactate synthase I/II/III large subunit: ilvB (GM418_01460), GM418_15960; acetolactate synthase I/III small subunit: ilvN (GM418_01465).
  (S)-2-Acetolactate => (R)-2,3-Dihydroxy-3-methylbutanoate. (R)-2,3-Dihydroxy-3-methylbutanoate + NADP+ <=> (S)-2-Acetolactate + NADPH + H+ (R04439, EC 1.1.1.86). Catalysed by ketol-acid reductoisomerase: ilvC (GM418_01470).
  (R)-2,3-Dihydroxy-3-methylbutanoate => 3-Methyl-2-oxobutanoic acid. (R)-2,3-Dihydroxy-3-methylbutanoate <=> 3-Methyl-2-oxobutanoic acid + H2O (R04441, EC 4.2.1.9). Catalysed by dihydroxy-acid dehydratase: ilvD (GM418_01455).
  Pantetheine => Pantetheine 4'-phosphate. ATP + Pantetheine <=> ADP + Pantetheine 4'-phosphate (R02971, EC 2.7.1.33). Catalysed by type III pantothenate kinase: GM418_08025, GM418_12430.
  N-((R)-Pantothenoyl)-L-cysteine => (R)-4'-Phosphopantothenoyl-L-cysteine. ATP + N-((R)-Pantothenoyl)-L-cysteine <=> ADP + (R)-4'-Phosphopantothenoyl-L-cysteine (R04391, EC 2.7.1.33). Catalysed by type III pantothenate kinase: GM418_08025, GM418_12430.

[Modules complete in this genome]
  Valine/isoleucine biosynthesis, pyruvate => valine / 2-oxobutanoate => isoleucine (M00019)
  Pantothenate biosynthesis, valine/L-aspartate => pantothenate (M00119)
  Coenzyme A biosynthesis, pantothenate => CoA (M00120)
